# Protein homeostasis > ubiquitin-proteasome system > 26S proteasome > 19S regulatory particle > non-ATPase components > regulatory component RPN3

Organism: Avicennia marina
Source: MapMan bin assignment (PLAZA 5.0)

Genes assigned to this bin (2):
- MSTRG.16922
- MSTRG.27632

Identifier: 19.2.5.2.2.3
Parent bin: Protein homeostasis > ubiquitin-proteasome system > 26S proteasome > 19S regulatory particle > non-ATPase components
